7,8-dihydroneopterin triphosphate biosynthesis in Thermophilibacter immobilis

Class: Cofactor biosynthesis. Proteins placed by automatic annotation (unreviewed entries).

Sub-pathway: 7,8-dihydroneopterin triphosphate from GTP
Step 1 of 1: GTP cyclohydrolase I (EC 3.5.4.16). Genes: folE (INP52_05825, A0A7S7M7Q6)
  GTP + H2O = 7,8-dihydroneopterin 3'-triphosphate + formate + H(+) [RHEA:17473]
